MapMan bin: Lipid metabolism > glycerolipid biosynthesis > phosphatidylethanolamine > mitochondrial phosphatidylserine decarboxylation pathway > phosphatidylserine-transfer-dependent route > UPS2-Mdm35 phospholipid transfer complex
Species: Zostera marina
Database: MapMan bin assignment (PLAZA 5.0)
Identifier: 5.2.4.3.1.1
Parent bin: Lipid metabolism > glycerolipid biosynthesis > phosphatidylethanolamine > mitochondrial phosphatidylserine decarboxylation pathway > phosphatidylserine-transfer-dependent route
Child terms with annotated genes: Lipid metabolism > glycerolipid biosynthesis > phosphatidylethanolamine > mitochondrial phosphatidylserine decarboxylation pathway > phosphatidylserine-transfer-dependent route > UPS2-Mdm35 phospholipid transfer complex > component UPS2 (1); Lipid metabolism > glycerolipid biosynthesis > phosphatidylethanolamine > mitochondrial phosphatidylserine decarboxylation pathway > phosphatidylserine-transfer-dependent route > UPS2-Mdm35 phospholipid transfer complex > component Mdm35 (1)

Lipid metabolism > glycerolipid biosynthesis > phosphatidylethanolamine > mitochondrial phosphatidylserine decarboxylation pathway > phosphatidylserine-transfer-dependent route > UPS2-Mdm35 phospholipid transfer complex > component UPS2 (1):
- Zosma03g07850

Lipid metabolism > glycerolipid biosynthesis > phosphatidylethanolamine > mitochondrial phosphatidylserine decarboxylation pathway > phosphatidylserine-transfer-dependent route > UPS2-Mdm35 phospholipid transfer complex > component Mdm35 (1):
Zosma01g03370
